Pathway: IL-17 signaling pathway - Trachypithecus francoisi (Francois's langur)
KEGG pathway tfn04657
Organism: Trachypithecus francoisi (Francois's langur) (Eukaryotes > Animals > Mammals > Primates)
Derived from the reference map by orthology, which does not show that the pathway is active here.
Class: Organismal Systems > Immune system

[Interactions and regulation (reference wiring, genes placed by orthology)]
  Key: -> activation, -| inhibition, => induced expression, =| repressed expression, --- binding, -+- dissociation, ..> indirect effect, -/- lost interaction, ... state change.
  IL25 -> the complex of IL17RA + IL17RB
  the complex of IL17RA + IL17RB -> TRADD; the complex of TRAF6 + TRAF3IP2
  TRADD -> FADD
  FADD -> CASP3 group (CASP3, CASP8, 117075139 [CASP3], 117083313 [CASP3])
  the complex of TRAF6 + TRAF3IP2 -> NFKB1/RELA; FOS group (FOS, FOSB, JUN, JUND, FOSL1) (indirect effect)
  FOS group => IL4; IL5; IL13; CCL17; CCL11
  NFKB1/RELA => IL4; IL5; IL13; CCL17; CCL11
  TRAF3IP2 -> IL17A; IL17RA
  IL17A -> the complex of IL17RA + IL17RC
  the complex of IL17RA + IL17RC -> MAPK3/MAPK1; GSK3B (indirect effect)
  the complex of IL17RA + IL17RC --- TRAF3IP2
  TRAF3IP2 -> the complex of TRAF5 + TRAF2
  TRAF3IP2 -> TRAF6 (ubiquitination)
  TRAF6 -> the complex of MAP3K7 + TAB3 + TAB2; CEBPB
  TRAF6 -> MAPK13 group (MAPK13, MAPK14, MAPK12, MAPK11, MAPK9, MAPK8, MAPK10, MAPK3, MAPK1, MAPK4, MAPK6, MAPK7, MAPK15) (indirect effect)
  the complex of MAP3K7 + TAB3 + TAB2 -> the complex of IKBKB + CHUK + IKBKG (phosphorylation)
  the complex of IKBKB + CHUK + IKBKG phosphorylates NFKBIA
  MAPK13 group -> FOS group
  FOS group => 117085487 [CXCL1_2_3]/117085490 [CXCL1_2_3]/117085495 [CXCL1_2_3]; CXCL5/CXCL6; CXCL8; CXCL10; CCL2; CCL7; CCL20; IL6; TNF; PTGS2; CSF3; CSF2; 117072373 [DEFB4]; MUC5B/MUC5AC; 117075039 [S100A7]; S100A8; S100A9; LCN2; MMP1; MMP3; MMP9; MMP13
  CEBPB => 117085487 [CXCL1_2_3]/117085490 [CXCL1_2_3]/117085495 [CXCL1_2_3]; CXCL5/CXCL6; CXCL8; CXCL10; CCL2; CCL7; CCL20; IL6; TNF; PTGS2; CSF3; CSF2; 117072373 [DEFB4]; MUC5B/MUC5AC; 117075039 [S100A7]; S100A8; S100A9; LCN2; MMP1; MMP3; MMP9; MMP13
  the complex of TRAF5 + TRAF2 -> ELAVL1/117062083 [ELAVL1]
  the complex of TRAF5 + TRAF2 -| SRSF1
  GSK3B -| CEBPB (phosphorylation)
  MAPK3/MAPK1 -| CEBPB (phosphorylation)
  TRAF3 -| the complex of IL17RA + IL17RC
  TNFAIP3 -| TRAF6
  TNFAIP3 --- the complex of IL17RA + IL17RC
  TBK1 -| TRAF3IP2 (phosphorylation)
  NFKB1/RELA => 117085487 [CXCL1_2_3]/117085490 [CXCL1_2_3]/117085495 [CXCL1_2_3]; CXCL5/CXCL6; CXCL8; CXCL10; CCL2; CCL7; CCL20; IL6; TNF; PTGS2; CSF3; CSF2; 117072373 [DEFB4]; MUC5B/MUC5AC; 117075039 [S100A7]; S100A8; S100A9; LCN2; MMP1; MMP3; MMP9; MMP13
  NFKB1/RELA -+- NFKBIA
  IL17F -> the complex of IL17RA + IL17RC
  TRAF4/117066115 [TRAF4] -| TRAF3IP2
  IKBKE -> TRAF3IP2 (phosphorylation)
  USP25 -| TRAF6; the complex of TRAF5 + TRAF2
  IL17C -> the complex of IL17RA + IL17RE
  the complex of IL17RA + IL17RE -> the complex of TRAF6 + TRAF3IP2
  the complex of TRAF6 + TRAF3IP2 -> NFKB1/RELA; FOS group (indirect effect)
  FOS group => IL1B; IFNG
  NFKB1/RELA => IL1B; IFNG
  IL17B -> IL17RB
  IL17RB -> the complex of TRAF6 + TRAF3IP2
  the complex of TRAF6 + TRAF3IP2 -> NFKB1/RELA; FOS group (indirect effect)

[Genes]
  MMP1 (117081260): interstitial collagenase [K01388; EC 3.4.24.7]
  MMP3 (117081262): stromelysin-1 [K01394; EC 3.4.24.17]
  MMP9 (117068860): matrix metalloproteinase-9 [K01403; EC 3.4.24.35]
  117075139: caspase-3-like isoform X1 [K02187; EC 3.4.22.56]
  117083313: caspase-3-like isoform X1 [K02187; EC 3.4.22.56]
  CASP3 (117086196): caspase-3 isoform X1 [K02187; EC 3.4.22.56]
  FADD (117079989): FAS-associated death domain protein [K02373]
  NFKB1 (117085710): nuclear factor NF-kappa-B p105 subunit isoform X1 [K02580]
  GSK3B (117083458): glycogen synthase kinase-3 beta isoform X1 [K03083; EC 2.7.11.26]
  TNF (117086926): tumor necrosis factor isoform X1 [K03156]
  TRADD (117087931): tumor necrosis factor receptor type 1-associated DEATH domain protein isoform X1 [K03171]
  TRAF2 (117099135): TNF receptor-associated factor 2 isoform X1 [K03173; EC 2.3.2.27]
  TRAF3 (117071333): TNF receptor-associated factor 3 isoform X1 [K03174]
  TRAF6 (117080232): TNF receptor-associated factor 6 [K03175; EC 2.3.2.27]
  117069698: LOW QUALITY PROTEIN: heat shock protein HSP 90-alpha-like [K04079]
  HSP90AA1 (117071348): heat shock protein HSP 90-alpha [K04079]
  117074457: heat shock protein HSP 90-beta-like [K04079]
  117082707: heat shock protein HSP 90-beta-like [K04079]
  HSP90AB1 (117087288): heat shock protein HSP 90-beta [K04079]
  MAPK3 (117087606): mitogen-activated protein kinase 3 isoform X1 [K04371; EC 2.7.11.24]
  MAPK1 (117096627): mitogen-activated protein kinase 1 [K04371; EC 2.7.11.24]
  FOS (117069314): proto-oncogene c-Fos [K04379]
  CASP8 (117094661): caspase-8 isoform X1 [K04398; EC 3.4.22.61]
  TAB2 (117097302): TGF-beta-activated kinase 1 and MAP3K7-binding protein 2 isoform X1 [K04404]
  MAP3K7 (117097099): mitogen-activated protein kinase kinase kinase 7 isoform X1 [K04427; EC 2.7.11.25]
  MAPK9 (117065429): mitogen-activated protein kinase 9 isoform X1 [K04440; EC 2.7.11.24]
  MAPK8 (117082864): mitogen-activated protein kinase 8 isoform X1 [K04440; EC 2.7.11.24]
  MAPK10 (117085362): mitogen-activated protein kinase 10 isoform X1 [K04440; EC 2.7.11.24]
  MAPK13 (117087120): mitogen-activated protein kinase 13 isoform X1 [K04441; EC 2.7.11.24]
  MAPK14 (117087121): mitogen-activated protein kinase 14 isoform X1 [K04441; EC 2.7.11.24]
  MAPK12 (117096273): mitogen-activated protein kinase 12 isoform X1 [K04441; EC 2.7.11.24]
  MAPK11 (117096276): mitogen-activated protein kinase 11 [K04441; EC 2.7.11.24]
  JUN (117091985): transcription factor AP-1 [K04448]
  JUND (117076514): transcription factor jun-D [K04449]
  MAPK7 (117067583): mitogen-activated protein kinase 7 isoform X1 [K04464; EC 2.7.11.24]
  CHUK (117068535): inhibitor of nuclear factor kappa-B kinase subunit alpha isoform X1 [K04467; EC 2.7.11.10]
  FOSL1 (117081637): fos-related antigen 1 isoform X1 [K04502]
  IL1B (117062188): interleukin-1 beta [K04519]
  IFNG (117089783): interferon gamma [K04687]
  NFKBIA (117069810): NF-kappa-B inhibitor alpha [K04734]
  RELA (117081405): transcription factor p65 [K04735]
  IL17RA (117096088): interleukin-17 receptor A [K05164]
  IL17RB (117083007): interleukin 17 receptor B [K05165]
  IL17RC (117083228): interleukin 17 receptor C [K05166]
  IL17RE (117083225): interleukin 17 receptor E [K05168]
  IL6 (117072793): interleukin-6 isoform X1 [K05405]
  TBK1 (117089816): serine/threonine-protein kinase TBK1 isoform X1 [K05410; EC 2.7.11.10]
  CSF3 (117067077): granulocyte colony-stimulating factor [K05423]
  CSF2 (117064605): granulocyte-macrophage colony-stimulating factor [K05427]
  IL5 (117065890): interleukin-5 [K05428]
  IL4 (117065885): interleukin-4 [K05430]
  IL13 (117065886): interleukin-13 [K05435]
  IL17A (117088711): interleukin-17A [K05489]
  IL17B (117065582): interleukin-17B [K05490]
  IL17C (117088201): interleukin-17C [K05491]
  IL17D (117063332): interleukin-17D isoform X1 [K05492]
  IL25 (117069965): interleukin-25 isoform X1 [K05493]
  IL17F (117088712): interleukin-17F [K05494]
  117085487: C-X-C motif chemokine 3-like [K05505]
  117085490: growth-regulated alpha protein-like isoform X1 [K05505]
  117085495: growth-regulated alpha protein isoform X1 [K05505]
  CXCL5 (117085489): C-X-C motif chemokine 5 [K05506]
  CXCL6 (117085497): C-X-C motif chemokine 6 [K05506]
  CCL7 (117067526): C-C motif chemokine 7 isoform X1 [K05509]
  MAPK4 (117063897): mitogen-activated protein kinase 4 isoform X1 [K06855; EC 2.7.11.24]
  MAPK6 (117070648): mitogen-activated protein kinase 6 [K06855; EC 2.7.11.24]
  IKBKB (117095630): inhibitor of nuclear factor kappa-B kinase subunit beta isoform X1 [K07209; EC 2.7.11.10]
  IKBKG (117078341): LOW QUALITY PROTEIN: NF-kappa-B essential modulator [K07210]
  IKBKE (117074249): inhibitor of nuclear factor kappa-B kinase subunit epsilon isoform X1 [K07211; EC 2.7.11.10]
  MMP13 (117079909): matrix metalloproteinase-13 (collagenase 3) [K07994; EC 3.4.24.-]
  FOSB (117091402): protein FosB [K09029]
  HSP90B1 (117089519): endoplasmin [K09487]
  117066115: TNF receptor-associated factor 4-like [K09848]
  TRAF4 (117066440): TNF receptor-associated factor 4 [K09848]
  TRAF5 (117074021): TNF receptor-associated factor 5 [K09849]
  CXCL8 (117085498): interleukin-8 [K10030]
  CEBPB (117068913): CCAAT/enhancer-binding protein beta [K10048]
  USP25 (117095603): ubiquitin carboxyl-terminal hydrolase 25 isoform X1 [K11849; EC 3.4.19.12]
  TNFAIP3 (117097467): tumor necrosis factor alpha-induced protein 3 isoform X1 [K11859; EC 3.4.19.12]
  PTGS2 (117074573): prostaglandin G/H synthase 2 [K11987; EC 1.14.99.1]
  CXCL10 (117085463): C-X-C motif chemokine 10 [K12671]
  TAB3 (117077212): LOW QUALITY PROTEIN: TGF-beta-activated kinase 1 and MAP3K7-binding protein 3 [K12793]
  SRSF1 (117067289): serine/arginine-rich splicing factor 1 [K12890]
  117062083: ELAV-like protein 1 [K13088]
  ELAVL1 (117074230): ELAV-like protein 1 [K13088]
  MUC5B (117079850): mucin-5 [K13908]
  MUC5AC (117080536): mucin-5 [K13908]
  CCL2 (117067528): C-C motif chemokine 2 [K14624]
  CCL20 (117094421): C-C motif chemokine 20 isoform X1 [K14625]
  CCL11 (117067527): eotaxin [K16597]
  MAPK15 (117079316): mitogen-activated protein kinase 15 isoform X1 [K19603; EC 2.7.11.24]
  CCL17 (117088769): C-C motif chemokine 17 [K21083]
  117072373: beta-defensin 4A-like [K21100]
  TRAF3IP2 (117096934): adaptor protein CIKS [K21124]
  117075039: protein S100-A7-like isoform X1 [K21126]
  S100A8 (117075040): protein S100-A8 [K21127]
  S100A9 (117075042): protein S100-A9 [K21128]
  LCN2 (117072220): lipocalin 2 [K21129]
